Organism: Ceratocystis platani. Proteins placed by automatic annotation (unreviewed entries).

Sub-pathway: L-glutamate from L-proline
Step 2 of 2: L-glutamate gamma-semialdehyde dehydrogenase (EC 1.2.1.88). Genes: prnC (CFO_g4678, A0A0F8BKU9)
  L-glutamate 5-semialdehyde + NAD(+) + H2O = L-glutamate + NADH + 2 H(+) [RHEA:30235]

Pathway: L-proline degradation into L-glutamate (amino-acid degradation) in Ceratocystis platani.
